Purine nucleoside salvage in Glaciihabitans tibetensis

Class: Purine metabolism. Proteins placed by automatic annotation (unreviewed entries).

Member: purine-nucleoside phosphorylase (EC 2.4.2.1). Genes: B0I08_10366 (A0A2T0VFA0)
  a purine 2'-deoxy-D-ribonucleoside + phosphate = a purine nucleobase + 2-deoxy-alpha-D-ribose 1-phosphate [RHEA:36431]
